Organism: Marchantia polymorpha
Source: MapMan bin assignment (MapMan store resource 538)

Genes assigned to this bin (1):
- mapoly0034s0103

MapMan bin: Lipid metabolism > fatty acid metabolism > endoplasmic reticulum-localized fatty acid elongase (FAE) system > fatty acid elongation complex > 3-hydroxyacyl-CoA dehydratase (HCD)
Identifier: 5.1.6.1.3
Parent bin: Lipid metabolism > fatty acid metabolism > endoplasmic reticulum-localized fatty acid elongase (FAE) system > fatty acid elongation complex
